Nitrogen metabolism - Leptotrichia shahii
KEGG pathway lsz00910
Organism: Leptotrichia shahii (Prokaryotes > Bacteria > Fusobacteriota > Leptotrichia)
Genes are placed on KEGG's reference pathway by orthology. The organism may not use every step.
Class: Metabolism > Energy metabolism

[Reactions]
- Ammonia => L-Glutamine. ATP + L-Glutamate + Ammonia <=> ADP + Orthophosphate + L-Glutamine (R00253, EC 6.3.1.2). Catalysed by glutamine synthetase: JCM16776_0631, JCM16776_1520, JCM16776_1521.
- L-Glutamate <=> Ammonia. L-Glutamate + NAD+ + H2O <=> 2-Oxoglutarate + Ammonia + NADH + H+ (R00243, EC 1.4.1.2). Catalysed by glutamate dehydrogenase: JCM16776_1798.
- L-Glutamate <=> Ammonia. L-Glutamate + NADP+ + H2O <=> 2-Oxoglutarate + Ammonia + NADPH + H+ (R00248, EC 1.4.1.13). Catalysed by glutamate synthase (NADPH) large chain: JCM16776_0632; glutamate synthase (NADPH) small chain: JCM16776_0633.
- L-Glutamine => L-Glutamate. 2 L-Glutamate + NADP+ <=> L-Glutamine + 2-Oxoglutarate + NADPH + H+ (R00114, EC 1.4.1.13). Catalysed by glutamate synthase (NADPH) large chain: JCM16776_0632; glutamate synthase (NADPH) small chain: JCM16776_0633.
- 2-Nitropropane => Nitrite. Ethylnitronate + Oxygen + Reduced FMN <=> Acetaldehyde + Nitrite + FMN + H2O (R00025, EC 1.13.12.16). Catalysed by nitronate monooxygenase: JCM16776_0261.
